Type IV secretion system in Syntrophobotulus glycolicus DSM 8271

Genome GCF_000190635.1 (Clostridia); 2 of 18 orthologous groups present.

- VirB4, Type IV secretion system ATPase VirB4 (COG3451): SGLY_RS00235 (WP_013623290.1, 609 aa)
- VirD4, Type IV secretion/DNA transfer system ATPase VirD4/TraG/TraD (COG3505): SGLY_RS00185 (WP_013623280.1, 607 aa)
Not found in this genome: VirB1 (COG6031), VirB2 (COG3838), VirB3 (COG3702), VirB5 (COG6032), VirB6 (COG3704), VirB7 (COG6033), VirB8 (COG3736), VirB9 (COG3504), VirB10 (COG2948), VirB11 (COG0630), VirD2 (COG3843), VirJ (COG3946), TraF (COG4959), TrbD (COG5268), TrbF (COG3701), TrbL (COG3846)
